Secondary metabolism > phenolics > flavonoid biosynthesis > chalcones > chalcone synthase activity
Asparagus officinalis, MapMan bin assignment (PLAZA 5.0)

Identifier: 9.2.2.2.1
Parent bin: Secondary metabolism > phenolics > flavonoid biosynthesis > chalcones
Child terms with annotated genes: Secondary metabolism > phenolics > flavonoid biosynthesis > chalcones > chalcone synthase activity > chalcone synthase (CHS) (1)

Secondary metabolism > phenolics > flavonoid biosynthesis > chalcones > chalcone synthase activity > chalcone synthase (CHS) (1):
evm.TU.AsparagusV1_03.1598.V1.1
